L-valine biosynthesis in Croceicoccus naphthovorans

Class: Amino-acid biosynthesis. Proteins placed by automatic annotation (unreviewed entries).

Sub-pathway: L-valine from pyruvate
Step 1 of 4: acetolactate synthase (EC 2.2.1.6). Genes: AB433_06840 (A0A0G3XDY9), AB433_06835 (A0A0G3XGL8)
  2 pyruvate + H(+) = (2S)-2-acetolactate + CO2 [RHEA:25249]
Step 2 of 4: ketol-acid reductoisomerase (NADP(+)) (EC 1.1.1.86); ketol-acid reductoisomerase [NAD(P)(+)] (EC 1.1.1.383). Genes: ilvC (AB433_06830, A0A0G3XHA8)
  (2R)-2,3-dihydroxy-3-methylbutanoate + NADP(+) = (2S)-2-acetolactate + NADPH + H(+) [RHEA:22068]
  (2R,3R)-2,3-dihydroxy-3-methylpentanoate + NADP(+) = (S)-2-ethyl-2-hydroxy-3-oxobutanoate + NADPH + H(+) [RHEA:13493]
Step 3 of 4: dihydroxy-acid dehydratase (EC 4.2.1.9). Genes: ilvD (AB433_11460, A0A0G3XGV8)
  (2R)-2,3-dihydroxy-3-methylbutanoate = 3-methyl-2-oxobutanoate + H2O [RHEA:24809]
  (2R,3R)-2,3-dihydroxy-3-methylpentanoate = (S)-3-methyl-2-oxopentanoate + H2O [RHEA:27694]
Step 4 of 4: branched-chain-amino-acid transaminase (EC 2.6.1.42). Genes: AB433_12325 (A0A0G3XGE3)
  L-valine + 2-oxoglutarate = 3-methyl-2-oxobutanoate + L-glutamate [RHEA:24813]
  L-isoleucine + 2-oxoglutarate = (S)-3-methyl-2-oxopentanoate + L-glutamate [RHEA:24801]
  L-leucine + 2-oxoglutarate = 4-methyl-2-oxopentanoate + L-glutamate [RHEA:18321]
